Lipid metabolism > glycerolipid metabolism > glycerolipid degradation > phospholipase activities > phospholipase A1 activities
Oryza sativa Japonica Group, MapMan bin assignment (MapMan store resource 541)

Identifier: 5.2.10.2.1
Parent bin: Lipid metabolism > glycerolipid metabolism > glycerolipid degradation > phospholipase activities
Child terms with annotated genes: Lipid metabolism > glycerolipid metabolism > glycerolipid degradation > phospholipase activities > phospholipase A1 activities > phospholipase A1 (PC-PLA1) (18); Lipid metabolism > glycerolipid metabolism > glycerolipid degradation > phospholipase activities > phospholipase A1 activities > phospholipase A1 (PA-PLA1) (2); Lipid metabolism > glycerolipid metabolism > glycerolipid degradation > phospholipase activities > phospholipase A1 activities > phosphatidylglycerol lipase (PLIP1) (2)

Lipid metabolism > glycerolipid metabolism > glycerolipid degradation > phospholipase activities > phospholipase A1 activities > phospholipase A1 (PC-PLA1) (18):
LOC107276728, LOC107276812, LOC107277936, LOC4325037, LOC4325366, LOC4325367, LOC4325371, LOC4327831, LOC4330182, LOC4338677, LOC4339679, LOC4339680, LOC4344646, LOC4349392, LOC4350323, LOC9270605, LOC_Os02g42170, LOC_Os11g27980

Lipid metabolism > glycerolipid metabolism > glycerolipid degradation > phospholipase activities > phospholipase A1 activities > phospholipase A1 (PA-PLA1) (2):
LOC4344482, LOC_Os07g22390

Lipid metabolism > glycerolipid metabolism > glycerolipid degradation > phospholipase activities > phospholipase A1 activities > phosphatidylglycerol lipase (PLIP1) (2):
- LOC4327707 (phospholipase A1 PLIP3, chloroplastic)
- LOC9271679 (phospholipase A1 PLIP1, chloroplastic)
